Cyanate degradation

Organism: Vitis vinifera
Source: Plant Reactome R-VVN-1119586; GO: cyanate catabolic process (GO:0009440)

Inferred computationally, by protein orthology, from the curated rice pathway; names of forms and residue numbers follow that pathway's proteins.

Part of: Inorganic nutrients metabolism

Steps in order:

Step 1. Cyanate lyase
Inputs: HCO3- + cyanate + H+
Outputs: CO2 + carbamate
Location: cytosol
Catalyst: Vitvi05g00800, cyanate hydratase activity (EC 4.2.1.104)
Where:
  HCO3- = hydrogencarbonate
Next: step 2

Step 2. carbonic anhydrase
Inputs: CO2 + H2O
Outputs: HCO3-
Location: cytosol
Catalyst: carbonate dehydratase, carbonate dehydratase activity (EC 4.2.1.1)
Where:
  carbonate dehydratase = any of Vitvi08g01454, Vitvi08g01604, Homologues of carbonic anhydrase (LOC_OS01G45274), Homologues of carbonic anhydrase (LOC_OS09G28910)
  Homologues of carbonic anhydrase (LOC_OS01G45274) = any of Vitvi17g00819, Vitvi17g00820, Vitvi14g01763, Vitvi01g00735
  Homologues of carbonic anhydrase (LOC_OS09G28910) = any of Vitvi18g00512, Vitvi03g01047

Members (9): Vitvi01g00735, Vitvi03g01047, Vitvi05g00800, Vitvi08g01454, Vitvi08g01604, Vitvi14g01763, Vitvi17g00819, Vitvi17g00820, Vitvi18g00512